8010 (GEMsforTrophicLevels): Vitamin A metabolism
Organism: Esox lucius
10 reactions and 11 genes.

- PC-LD pool + retinol -> 2-lysolecithin pool + retinyl-ester in the cytosol. Lecithin Retinol Acyltransferase, encoded by LOC105030634 or si:dkey-30k22.5. PMID 14596594, 1503811, 15474300.
- 11-cis-retinol + PC-LD pool -> 2-lysolecithin pool + retinyl-ester in the cytosol. Lecithin Retinol Acyltransferase (11-Cis) (EC 1.14.14.1), no gene assigned. PMID 1503811.
- 9-cis-retinol + PC-LD pool -> 2-lysolecithin pool + Fatty Acid 9-Cis-Retinol in the cytosol. Lecithin Retinol Acyltransferase (9-Cis) (EC 5.4.99.7), no gene assigned. PMID 1503811.
- 9-cis-retinol + NADP+ -> 9-cis-retinal + H+ + NADPH in the cytosol. Retinol Dehydrogenase (9-Cis, NADPH) (EC 1.1.1.105), encoded by LOC105016359 or ENSELUG00000008617 or ENSELUG00000009388 or ENSELUG00000017067 or sdr16c5a or sdr16c5b or rdh12. PMID 12226107, 12372410, 12435598, 1503811, 15258582, 15322982.
- 9-cis-retinal + H+ + NADPH + O2 -> 4-OH-retinal + H2O + NADP+ in the cytosol. RE1906 (EC 2.5.1.18), no gene assigned. PMID 9647871.
- 11-cis-retinal + H+ + NADPH + O2 -> 4-OH-9-cis-retinal + H2O + NADP+ in the cytosol. RE1905 (EC 2.5.1.18), no gene assigned. PMID 9647871.
- UDP-glucuronate + Rac-5,6-Epoxy-Retinoate -> rac-5,6-epoxy-retinoyl-beta-D-glucuronide + UDP in the cytosol. Glucuronosyltransferase (EC 2.4.1.17), encoded by LOC105007829 or LOC105010391. PMID 10702251.
- H2O + 2 NAD+ + Vitamin A2 <-> 3 H+ + 2 NADH + All-Trans-3,4-Didehydroretinoate in the cytosol. RE2152 (EC 1.14.99.1), no gene assigned. PMID 9647871.
- 13,14-Epoxy-Retinol <-> 14-Hydroxy-4,14-Retro-Retinol in the cytosol. RE2250 (EC 2.1.1.6), no gene assigned. PMID 9647871.
- H2O + 13,14-Epoxy-Retinol <-> 13,14-Dihydroxy-Retinol in the cytosol. RE2452, no gene assigned. PMID 7642543.